5-hydroxytryptamine receptor 7 (Htr7, UniProt P97936)

Organism: Rattus norvegicus

Function:
This is one of the several different receptors for 5-hydroxytryptamine (serotonin), a biogenic hormone that functions as a neurotransmitter, a hormone, and a mitogen. The activity of this receptor is mediated by G proteins that stimulate adenylate cyclase. This receptor is implicated in the regulation of mammalian circadian rhythms.

Transport:
Serotonin: Extracellular Space => Cytosol; transporter in Cell Membrane

Reactions it takes part in:
5-hydroxytryptamine receptor 7 + Guanosine triphosphate => 5-hydroxytryptamine receptor 7 + Guanosine diphosphate + Guanine nucleotide-binding protein gamma-beta + Guanine nucleotide-binding protein alpha; catalysed by Guanine nucleotide-binding protein alpha-beta-gamma